N(7)-methylguanine-tRNA biosynthesis in Dichotomicrobium thermohalophilum

Class: tRNA modification. Proteins placed by automatic annotation (unreviewed entries).

Member: tRNA (guanine(46)-N(7))-methyltransferase (EC 2.1.1.33). Genes: trmB (BXY53_2433, A0A397PJA0)
  guanosine(46) in tRNA + S-adenosyl-L-methionine = N(7)-methylguanosine(46) in tRNA + S-adenosyl-L-homocysteine [RHEA:42708]
